Organism: Homo sapiens
Evidence: text mining, prediction, high-throughput screens or automatic expansion of pathway diagrams; not curated as such by hand

Text-mined or predicted regulation:
FKBP1A (Peptidyl-prolyl cis-trans isomerase FKBP1A) acts on [this gene product] [Reactome; PMID 7523407, 8524402]
PPIA (Peptidyl-prolyl cis-trans isomerase A) acts on [this gene product] [Reactome; PMID 12218175, 7523407]
PRKG1 (cGMP-dependent protein kinase 1) acts on [this gene product] [NetworKIN; PMID 17570479]
PPARG (Peroxisome proliferator-activated receptor gamma) represses transcription of [this gene product] [GEREDB; PMID 14573767, 19953004]
STAT6 (Signal transducer and activator of transcription 6) represses transcription of [this gene product] [ExTRI, GEREDB; PMID 19801646, 21751242]
CREM (cAMP-responsive element modulator) induces transcription of [this gene product] [ExTRI, HOCOMOCO, ReMap, DoRothEA confidence C; PMID 21262800]
HEY1 (Hairy/enhancer-of-split related with YRPW motif protein 1) induces transcription of [this gene product] [ExTRI; PMID 22457635]
KLF15 (Krueppel-like factor 15) induces transcription of [this gene product] [ExTRI; PMID 24680826]
MAFB (Transcription factor MafB) represses transcription of [this gene product] [GEREDB; PMID 17158225]
NFKB1 complex induces transcription of [this gene product] [ExTRI; PMID 16219537]
NFKB1+NFKB2 complex induces transcription of [this gene product] [ExTRI; PMID 16219537]
NFKB1+REL complex induces transcription of [this gene product] [ExTRI; PMID 16219537]
NFKB1+RELA complex induces transcription of [this gene product] [ExTRI; PMID 16219537]
NFKB1+RELB complex induces transcription of [this gene product] [ExTRI; PMID 16219537]
NFKB2 complex induces transcription of [this gene product] [ExTRI; PMID 16219537]
NFKB2+REL complex induces transcription of [this gene product] [ExTRI; PMID 16219537]
NFKB2+RELA complex induces transcription of [this gene product] [ExTRI; PMID 16219537]
NFKB2+RELB complex induces transcription of [this gene product] [ExTRI; PMID 16219537]
PRDM2 (PR domain zinc finger protein 2) induces transcription of [this gene product] [GEREDB; PMID 20417662]
RARA (Retinoic acid receptor alpha) induces transcription of [this gene product] [GEREDB; PMID 19546303]
RBPJ (Recombining binding protein suppressor of hairless) induces transcription of [this gene product] [ExTRI; PMID 22457635]
REL complex induces transcription of [this gene product] [ExTRI; PMID 16219537]
RELA complex induces transcription of [this gene product] [ExTRI; PMID 16219537]
RELA+RELB complex induces transcription of [this gene product] [ExTRI; PMID 16219537]
RELB complex induces transcription of [this gene product] [ExTRI; PMID 16219537]
REL+RELA complex induces transcription of [this gene product] [ExTRI; PMID 16219537]
REL+RELB complex induces transcription of [this gene product] [ExTRI; PMID 16219537]
SP1 (Transcription factor Sp1) induces transcription of [this gene product] [ExTRI; PMID 18156209]
Transcription factors without a cited paper, each regulates transcription of [this gene product]: BCL11A, BCL6, CTCFL, EBF1, ELF1, ERG, FLI1, HMGN3, HSF1, KLF1, MAF, MBD2, MEF2B, MYB, MYOD1, NR2F1, PAX5, RUNX3, TCF3, TP63, ZBTB7A, ZEB1, ZNF207 [ReMap, DoRothEA confidence D]; CTCF, FOXA1, FOXP1, GATA2, MITF, PRDM14, RUNX1, TAL1, TFAP2C [PAZAR, DoRothEA confidence D]; E2F4 [HOCOMOCO, JASPAR, PAZAR, DoRothEA confidence C]; E2F6 [JASPAR, ReMap, DoRothEA confidence C]; EGR1 [HOCOMOCO, PAZAR, ReMap, DoRothEA confidence B]; ETS1 [PAZAR, ReMap, DoRothEA confidence B]; JUND [ARACNe-GTEx, KEGG, DoRothEA confidence D]; MEF2C [ARACNe-GTEx, ReMap, DoRothEA confidence C]
Phosphorylation at Ser117 by VAV2 [NCI-PID; PMID 10770799, 11080163]; DAPP1 [NCI-PID; PMID 10770799, 11080163]
Phosphorylation at Ser175 by FKBP1A [Reactome; PMID 7523407, 8524402]; PPIA [Reactome; PMID 12218175, 7523407]
Phosphorylation at Ser176 by FKBP1A [Reactome; PMID 7523407, 8524402]; PPIA [Reactome; PMID 12218175, 7523407]
Phosphorylation at Ser178 by FKBP1A [Reactome; PMID 7523407, 8524402]; PPIA [Reactome; PMID 12218175, 7523407]
Phosphorylation at Ser179 by FKBP1A [Reactome; PMID 7523407, 8524402]; PPIA [Reactome; PMID 12218175, 7523407]
Phosphorylation at Ser181 by FKBP1A [Reactome; PMID 7523407, 8524402]; PPIA [Reactome; PMID 12218175, 7523407]
Phosphorylation at Ser187 by CALM1 [NCI-PID; PMID 12351631]; CALM2 [NCI-PID; PMID 12351631]; CALM3 [NCI-PID; PMID 12351631]
Phosphorylation at Thr214 by CSNK2A1 [NCI-PID; PMID 10652349]; CALM1 [NCI-PID; PMID 12351631]; CALM2 [NCI-PID; PMID 12351631]; CALM3 [NCI-PID; PMID 12351631]
Phosphorylation at Thr215 by CSNK2A1 [NCI-PID; PMID 10652349]; CALM1 [NCI-PID; PMID 12351631]; CALM2 [NCI-PID; PMID 12351631]; CALM3 [NCI-PID; PMID 12351631]
Phosphorylation at Ser233 by CALM1 [NCI-PID; PMID 12021260, 12351631]; CALM2 [NCI-PID; PMID 12021260, 12351631]; CALM3 [NCI-PID; PMID 12021260, 12351631]; FKBP1A [Reactome; PMID 7523407, 8524402]; PPIA [Reactome; PMID 12218175, 7523407]; GSK3B [NCI-PID; PMID 12351631, 9072970]; PRKCZ [NCI-PID; PMID 12021260]
Phosphorylation at Ser237 by CALM1 [NCI-PID; PMID 12021260, 12351631]; CALM2 [NCI-PID; PMID 12021260, 12351631]; CALM3 [NCI-PID; PMID 12021260, 12351631]; FKBP1A [Reactome; PMID 7523407, 8524402]; PPIA [Reactome; PMID 12218175, 7523407]; GSK3B [NCI-PID; PMID 12351631, 9072970]; PRKCZ [NCI-PID; PMID 12021260]
Phosphorylation at Ser241 by FKBP1A [Reactome; PMID 7523407, 8524402]; PPIA [Reactome; PMID 12218175, 7523407]
Phosphorylation at Ser245 by CALM1 [NCI-PID; PMID 12021260, 12351631]; CALM2 [NCI-PID; PMID 12021260, 12351631]; CALM3 [NCI-PID; PMID 12021260, 12351631]; PRKCZ [NCI-PID; PMID 12021260]
Phosphorylation at Ser269 by CALM1 [NCI-PID; PMID 12021260, 12351631]; CALM2 [NCI-PID; PMID 12021260, 12351631]; CALM3 [NCI-PID; PMID 12021260, 12351631]; PRKCZ [NCI-PID; PMID 12021260]; PRKG1 [KEA; PMID 17570479]
Phosphorylation at Ser278 by CALM1 [NCI-PID; PMID 12021260, 12351631]; CALM2 [NCI-PID; PMID 12021260, 12351631]; CALM3 [NCI-PID; PMID 12021260, 12351631]; FKBP1A [Reactome; PMID 7523407, 8524402]; PPIA [Reactome; PMID 12218175, 7523407]; GSK3B [NCI-PID; PMID 12351631, 9072970]; PRKCZ [NCI-PID; PMID 12021260]
Phosphorylation at Ser282 by CALM1 [NCI-PID; PMID 12021260, 12351631]; CALM2 [NCI-PID; PMID 12021260, 12351631]; CALM3 [NCI-PID; PMID 12021260, 12351631]; GSK3B [NCI-PID; PMID 12351631, 9072970]; PRKCZ [NCI-PID; PMID 12021260]
Phosphorylation at Ser286 by CALM1 [NCI-PID; PMID 12021260, 12351631]; CALM2 [NCI-PID; PMID 12021260, 12351631]; CALM3 [NCI-PID; PMID 12021260, 12351631]; FKBP1A [Reactome; PMID 7523407, 8524402]; PPIA [Reactome; PMID 12218175, 7523407]; GSK3B [NCI-PID; PMID 12351631, 9072970]; PRKCZ [NCI-PID; PMID 12021260]
Phosphorylation at Ser290 by CALM1 [NCI-PID; PMID 12021260, 12351631]; CALM2 [NCI-PID; PMID 12021260, 12351631]; CALM3 [NCI-PID; PMID 12021260, 12351631]; FKBP1A [Reactome; PMID 7523407, 8524402]; PPIA [Reactome; PMID 12218175, 7523407]; GSK3B [NCI-PID; PMID 12351631, 9072970]; PRKCZ [NCI-PID; PMID 12021260]
Phosphorylation at Ser294 by CALM1 [NCI-PID; PMID 12021260, 12351631]; CALM2 [NCI-PID; PMID 12021260, 12351631]; CALM3 [NCI-PID; PMID 12021260, 12351631]; PRKCZ [NCI-PID; PMID 12021260]
Phosphorylation at Ser299 by CALM1 [NCI-PID; PMID 12021260, 12351631]; CALM2 [NCI-PID; PMID 12021260, 12351631]; CALM3 [NCI-PID; PMID 12021260, 12351631]; GSK3B [NCI-PID; PMID 12351631, 9072970]; PRKCZ [NCI-PID; PMID 12021260]

Target: NFATC1
Identifier: O95644
Protein name: Nuclear factor of activated T-cells, cytoplasmic 1